Organism: Streptomyces hawaiiensis. Proteins placed by automatic annotation (unreviewed entries).

Sub-pathway: D-glyceraldehyde 3-phosphate and beta-D-fructose 6-phosphate from D-ribose 5-phosphate and D-xylulose 5-phosphate (non-oxidative stage)
Step 2 of 3: transaldolase (EC 2.2.1.2). Genes: tal (CEB94_10320, A0A6G5RBK5), tal (CEB94_34980, A0A6G5RPD2)
  D-sedoheptulose 7-phosphate + D-glyceraldehyde 3-phosphate = D-erythrose 4-phosphate + beta-D-fructose 6-phosphate [RHEA:17053]

Sub-pathway: D-ribulose 5-phosphate from D-glucose 6-phosphate (oxidative stage)
Step 1 of 3: glucose-6-phosphate dehydrogenase (NADP(+)) (EC 1.1.1.49); glucose-6-phosphate dehydrogenase [NAD(P)(+)] (EC 1.1.1.363). Genes: zwf (CEB94_10325, A0A6G5RB39), zwf (CEB94_34975, A0A6G5RNR8)
  D-glucose 6-phosphate + NADP(+) = 6-phospho-D-glucono-1,5-lactone + NADPH + H(+) [RHEA:15841]
Step 2 of 3: 6-phosphogluconolactonase (EC 3.1.1.31). Genes: pgl (CEB94_10335, A0A6G5RC88)
  6-phospho-D-glucono-1,5-lactone + H2O = 6-phospho-D-gluconate + H(+) [RHEA:12556]
Step 3 of 3: phosphogluconate dehydrogenase (NADP(+)-dependent, decarboxylating) (EC 1.1.1.44). Genes: CEB94_36425 (A0A6G5RNN6)
  6-phospho-D-gluconate + NADP(+) = D-ribulose 5-phosphate + CO2 + NADPH [RHEA:10116]

Pathway: pentose phosphate pathway (carbohydrate degradation) in Streptomyces hawaiiensis.
